A KEGG organism pathway
Organism: Staphylococcus lloydii (Prokaryotes > Bacteria > Bacilli > Staphylococcus)
Derived from the reference map by orthology, which does not show that the pathway is active here.

Reactions:
  L-Asparagine => L-Aspartate. L-Asparagine + H2O <=> L-Aspartate + Ammonia (R00485, EC 3.5.1.1). Catalysed by L-asparaginase: ISP08_06795.
  3-Cyano-L-alanine => gamma-Glutamyl-beta-cyanoalanine. 3-Cyano-L-alanine + L-Glutamate <=> gamma-Glutamyl-beta-cyanoalanine + H2O (R03970, EC 2.3.2.2). Catalysed by gamma-glutamyltranspeptidase / glutathione hydrolase: ISP08_12215.
  3-Aminopropiononitrile => gamma-Glutamyl-beta-aminopropiononitrile. 3-Aminopropiononitrile + L-Glutamate <=> gamma-Glutamyl-beta-aminopropiononitrile + H2O (R03971, EC 2.3.2.2). Catalysed by gamma-glutamyltranspeptidase / glutathione hydrolase: ISP08_12215.
  Glycine <=> L-Serine. 5,10-Methylenetetrahydrofolate + Glycine + H2O <=> Tetrahydrofolate + L-Serine (R00945, EC 2.1.2.1). Catalysed by glycine hydroxymethyltransferase: ISP08_04070.

The pathway described above: Cyanoamino acid metabolism - Staphylococcus lloydii
KEGG pathway sllo00460
Class: Metabolism > Metabolism of other amino acids
